A KEGG organism pathway
Organism: Sagittula stellata (Prokaryotes > Bacteria > Alphaproteobacteria > Sagittula)
Derived from the reference map by orthology, which does not show that the pathway is active here.
Only part of this genome's gene assignments is listed here.

Genes:
* petA (ABFK29_03700): ubiquinol-cytochrome c reductase iron-sulfur subunit [K00411; EC 7.1.1.8]

The pathway described above: Efferocytosis - Sagittula stellata
KEGG pathway sstl04148
Class: Cellular Processes > Transport and catabolism
